Lysine degradation - Salicibibacter kimchii
KEGG pathway rue00310
Organism: Salicibibacter kimchii (Prokaryotes > Bacteria > Bacilli > Salicibibacter)
Derived from the reference map by orthology, which does not show that the pathway is active here.
Only part of this genome's gene assignments is listed here.
Class: Metabolism > Amino acid metabolism

## Reactions
* 5-Aminopentanoate <=> 5-Oxopentanoate. 5-Aminopentanoate + 2-Oxoglutarate <=> 5-Oxopentanoate + L-Glutamate (R02274, EC 2.6.1.48). Catalysed by 4-aminobutyrate aminotransferase / (S)-3-amino-2-methylpropionate transaminase / 5-aminovalerate transaminase: DT065_00140.
* 5-Oxopentanoate <=> Glutarate. 5-Oxopentanoate + NAD+ + H2O <=> Glutarate + NADH + H+ (R02401, EC 1.2.1.20). Catalysed by succinate-semialdehyde dehydrogenase / glutarate-semialdehyde dehydrogenase: DT065_00145, DT065_03645, DT065_10855, DT065_14255.
* (S)-2-Hydroxyglutarate => 2-Oxoglutarate. (S)-2-Hydroxyglutarate + Quinone <=> 2-Oxoglutarate + Hydroquinone (R12217, EC 1.1.5.13). Catalysed by (S)-2-hydroxyglutarate dehydrogenase: DT065_16765.
* Acetoacetyl-CoA => Acetyl-CoA. 2 Acetyl-CoA <=> CoA + Acetoacetyl-CoA (R00238, EC 2.3.1.9). Catalysed by acetyl-CoA C-acetyltransferase: DT065_03355, DT065_03605, DT065_04005, DT065_04570, DT065_04730, DT065_10505.
* [Dihydrolipoyllysine-residue succinyltransferase] S-glutaryldihydrolipoyllysine => Glutaryl-CoA. Glutaryl-CoA + Enzyme N6-(dihydrolipoyl)lysine <=> CoA + [Dihydrolipoyllysine-residue succinyltransferase] S-glutaryldihydrolipoyllysine (R02571, EC 2.3.1.61). Catalysed by 2-oxoglutarate dehydrogenase E2 component (dihydrolipoamide succinyltransferase): DT065_02250.
* Enzyme N6-(dihydrolipoyl)lysine => Enzyme N6-(lipoyl)lysine. Enzyme N6-(dihydrolipoyl)lysine + NAD+ <=> Enzyme N6-(lipoyl)lysine + NADH + H+ (R07618, EC 1.8.1.4). Catalysed by dihydrolipoyl dehydrogenase: lpdA (DT065_01450), lpdA (DT065_05455), DT065_14140.
* L-Lysine <=> (3S)-3,6-Diaminohexanoate (R00461, EC 5.4.3.2). Catalysed by lysine 2,3-aminomutase: DT065_06600.
* D-Lysine <=> 6-Amino-2-oxohexanoate. D-Lysine + 2-Oxo acid <=> 6-Amino-2-oxohexanoate + D-Amino acid (R02851, EC 2.6.1.21). Catalysed by D-alanine transaminase: dat (DT065_01215).
* 4-Trimethylammoniobutanal => 4-Trimethylammoniobutanoate. 4-Trimethylammoniobutanal + NAD+ + H2O <=> 4-Trimethylammoniobutanoate + NADH + H+ (R03283, EC 1.2.1.3). Catalysed by aldehyde dehydrogenase (NAD+): DT065_06055, DT065_14125, DT065_14460.
